16bestgem Dictyota dichotoma MALE, a genome-scale metabolic model of Dictyota dichotoma: subsystems with one or two reactions (part 1 of 11)

2'-deoxymugineic acid phytosiderophore biosynthesis
- 3''-deamino-3''-oxonicotianamine + NAD(P)H + H+ => 2'-deoxymugineate + NAD(P)+ in the cytosol. 3''-deamino-3''-oxonicotianamine reductase, encoded by D_dichotoma_M_contig157_3978_1.
- ATP + L-methionine + H2O => S-adenosyl-L-methionine + phosphate + diphosphate in the cytosol. ATP:L-methione S-adenosyltransferase, encoded by D_dichotoma_M_contig1071_642_1.

L-malate degradation II
- (S)-malate + NAD+ => NADH + pyruvate + CO2 in the cytosol. (S)-Malate:NADP+ oxidoreductase(oxaloacetate-decarboxylating), encoded by (D_dichotoma_M_contig318_10969_1) or (D_dichotoma_M_contig692_17804_1) or (D_dichotoma_M_contig34_11572_1) or (D_dichotoma_M_contig117_1398_1).

L-carnitine degradation III
- (S)-malate + NAD+ => NADH + pyruvate + CO2 in the cytosol. (S)-Malate:NADP+ oxidoreductase(oxaloacetate-decarboxylating), encoded by (D_dichotoma_M_contig318_10969_1) or (D_dichotoma_M_contig692_17804_1) or (D_dichotoma_M_contig34_11572_1) or (D_dichotoma_M_contig117_1398_1).

glycerol-3-phosphate shuttle
- glycerone phosphate + NADH + H+ => NAD+ + sn-glycerol 3-phosphate in the cytosol. sn-Glycerol-3-phosphate:NAD+ 2-oxidoreductase, encoded by (D_dichotoma_M_contig2673_9216_1) or (D_dichotoma_M_contig237_8061_1) or (D_dichotoma_M_contig1015_222_1) or (D_dichotoma_M_contig752_18366_1) or (D_dichotoma_M_contig516_15589_1) or (D_dichotoma_M_contig1402_2999_1 and D_dichotoma_M_contig2673_9216_1) or (D_dichotoma_M_contig1015_222_1 and D_dichotoma_M_contig516_15589_1) or (D_dichotoma_M_contig1402_2999_1).
- an electron-transfer quinone + sn-glycerol 3-phosphate => an electron-transfer quinol + glycerone phosphate in the cytosol. DL-glycerol 3-phosphate oxidase (misleading), encoded by (D_dichotoma_M_contig752_18366_1) or (D_dichotoma_M_contig562_16372_1) or (D_dichotoma_M_contig484_14969_1) or (D_dichotoma_M_contig326_11219_1) or (D_dichotoma_M_contig356_12022_1).

gamma-butyrobetaine degradation
- γ-butyrobetaine + 2-oxoglutarate + dioxygen => L-carnitine + succinate + CO2 in the cytosol. 4-Trimethylammoniobutanoate,2-oxoglutarate:oxygen oxidoreductase, encoded by (D_dichotoma_M_contig23_7752_1) or (D_dichotoma_M_contig2595_8936_1 and D_dichotoma_M_contig1265_2056_1).

oleate biosynthesis II (animals and fungi)
- stearoyl-CoA + 2 a ferrocytochrome b5 + dioxygen + 2 H+ => oleoyl-CoA + 2 a ferricytochrome b5 + 2 H2O in the cytosol. Acyl-CoA desaturase, encoded by (D_dichotoma_M_contig934_20080_1) or (D_dichotoma_M_contig259_8909_1) or (D_dichotoma_M_contig330_11352_1) or (D_dichotoma_M_contig516_15588_1).

Spodoptera littoralis pheromone biosynthesis
- 2 H+ + myristoyl-CoA + 2 a ferrocytochrome b5 + dioxygen => (11Z)-tetradecenoyl-CoA + 2 a ferricytochrome b5 + 2 H2O in the cytosol. n-tetradecanoyl-CoA, NADH:O2 oxidoreductase [11-(Z) desaturating], encoded by (D_dichotoma_M_contig9_19752_1) or (D_dichotoma_M_contig242_8283_1).
- palmitoyl-CoA + 2 a ferrocytochrome b5 + dioxygen + 2 H+ => (11Z)-hexadecenoyl-CoA + 2 a ferricytochrome b5 + 2 H2O in the cytosol. palmitoyl-CoA Z11-desaturase, encoded by (D_dichotoma_M_contig9_19752_1) or (D_dichotoma_M_contig242_8283_1).

even iso-branched-chain fatty acid biosynthesis
- L-valine + 2-oxoglutarate <=> L-glutamate + 3-methyl-2-oxobutanoate in the cytosol. L-Valine:2-oxoglutarate aminotransferase, encoded by (D_dichotoma_M_contig570_16482_1) or (D_dichotoma_M_contig12_1612_1) or (D_dichotoma_M_contig131_2392_1).
- NAD+ + 3-methyl-2-oxobutanoate + CoA => isobutanoyl-CoA + CO2 + NADH in the cytosol. 3-Methyl-2-oxobutanoate:NAD+ oxidoreductase, encoded by (D_dichotoma_M_contig4689_14648_1 and D_dichotoma_M_contig3766_12547_1) or (D_dichotoma_M_contig1657_4542_1) or (D_dichotoma_M_contig1657_4541_1).

2,4-dinitrotoluene degradation
- methylmalonate semialdehyde + CoA + NAD+ + H2O => propanoyl-CoA + hydrogencarbonate + NADH + H+ in the cytosol. 2-methyl-3-oxopropanoate:NAD+ 3-oxidoreductase (CoA-propanoylating), encoded by (D_dichotoma_M_contig1055_516_1) or (D_dichotoma_M_contig356_12021_1) or (D_dichotoma_M_contig66_17524_1) or (D_dichotoma_M_contig1798_5242_1).

phytochromobilin biosynthesis
- protoheme + 3 dioxygen + 6 a reduced ferredoxin [iron-sulfur] cluster + 8 H+ => (Z,Z)-biliverdin-IX α + Fe2+ + carbon monoxide + 6 an oxidized ferredoxin [iron-sulfur] cluster + 3 H2O in the cytosol. RXN-17523, encoded by D_dichotoma_M_contig486_14994_1.
- (Z,Z)-biliverdin-IX α + 2 a reduced ferredoxin [iron-sulfur] cluster + 2 H+ => (3Z)-phytochromobilin + 2 an oxidized ferredoxin [iron-sulfur] cluster in the cytosol. (3Z)-phytochromobilin:ferredoxin oxidoreductase, encoded by D_dichotoma_M_contig1850_5522_1.

butanol and isobutanol biosynthesis (engineered)
- glycine + H2O + dioxygen => glyoxylate + ammonium + hydrogen peroxide in the cytosol. Aminoacetic acid:oxygen oxidoreductase (deaminating), encoded by (D_dichotoma_M_contig2075_6730_1) or (D_dichotoma_M_contig145_3291_1).
- 3-ethylmalate + NAD+ => 2-oxovalerate + CO2 + NADH in the cytosol. RXN-14986, encoded by D_dichotoma_M_contig630_17228_1.

pyruvate fermentation to opines
- L-arginine + pyruvate + NADH + H+ => D-octopine + NAD+ + H2O in the cytosol. N2-(D-1-carboxyethyl)-L-arginine:NADP+ oxidoreductase, encoded by D_dichotoma_M_contig7_17863_1.

assimilatory sulfate reduction I
- 3'-phosphoadenylyl-sulfate + a reduced thioredoxin => adenosine 3',5'-bisphosphate + sulfite + an oxidized thioredoxin + 2 H+ in the cytosol. 1.8.4.8-RXN, encoded by D_dichotoma_M_contig1311_2428_1.
- sulfite + 3 NADPH + 5 H+ => hydrogen sulfide + 3 NADP+ + 3 H2O in the cytosol. hydrogen-sulfide:NADP+ oxidoreductase, encoded by (D_dichotoma_M_contig2099_6824_1) or (D_dichotoma_M_contig1319_2454_1).

ascorbate glutathione cycle
- 2 monodehydroascorbate radical => L-ascorbate + dehydroascorbate + 2 H+ in the cytosol. rxn02280, no gene assigned.
- dehydroascorbate + 2 glutathione => L-ascorbate + glutathione disulfide in the cytosol. Glutathione:dehydroascorbate oxidoreductase, encoded by (D_dichotoma_M_contig263_9061_1) or (D_dichotoma_M_contig431_13909_1) or (D_dichotoma_M_contig749_18324_1) or (D_dichotoma_M_contig193_5905_1) or (D_dichotoma_M_contig457_14424_1).

1,3-beta-D-glucan biosynthesis
- UDP-α-D-glucose + a 1,3-β-D-glucan => a 1,3-β-D-glucan + UDP in the cytosol. 1,3-beta-D-glucan synthase, encoded by (D_dichotoma_M_contig75_18330_1 and D_dichotoma_M_contig188_5654_1) or (D_dichotoma_M_contig188_5654_1) or (D_dichotoma_M_contig75_18330_1) or (D_dichotoma_M_contig139_2878_1 and D_dichotoma_M_contig139_2879_1 and D_dichotoma_M_contig139_2881_1) or (D_dichotoma_M_contig2530_8712_1 and D_dichotoma_M_contig2530_8713_1) or (D_dichotoma_M_contig2530_8712_1) or (D_dichotoma_M_contig2383_8124_1) or (D_dichotoma_M_contig2530_8714_1) or (D_dichotoma_M_contig139_2881_1) or (D_dichotoma_M_contig2530_8713_1) or (D_dichotoma_M_contig2530_8712_1 and D_dichotoma_M_contig2530_8714_1 and D_dichotoma_M_contig2530_8713_1).

L-lysine degradation II (L-pipecolate pathway)
- L-2-aminoadipate + 2-oxoglutarate <=> L-glutamate + 2-oxoadipate in the cytosol. L-2-Aminoadipate:2-oxoglutarate aminotransferase, encoded by D_dichotoma_M_contig2392_8158_1.
- NAD+ + CoA + 2-oxoadipate => CO2 + NADH + glutaryl-CoA in the cytosol. 2-Oxoadipate:lipoamde 2-oxidoreductase(decarboxylating and, encoded by (D_dichotoma_M_contig1859_5548_1) or (D_dichotoma_M_contig2291_7724_1).

L-lysine biosynthesis V
- L-2-aminoadipate + 2-oxoglutarate <=> L-glutamate + 2-oxoadipate in the cytosol. L-2-Aminoadipate:2-oxoglutarate aminotransferase, encoded by D_dichotoma_M_contig2392_8158_1.
- cis-homoaconitate + H2O => (1R,2S)-homoisocitrate in the cytosol. Homoisocitrate hydro-lyase, encoded by (D_dichotoma_M_contig621_17109_1) or (D_dichotoma_M_contig660_17540_1).

L-lysine degradation XI (mammalian)
- L-2-aminoadipate + 2-oxoglutarate <=> L-glutamate + 2-oxoadipate in the cytosol. L-2-Aminoadipate:2-oxoglutarate aminotransferase, encoded by D_dichotoma_M_contig2392_8158_1.
- NAD+ + CoA + 2-oxoadipate => CO2 + NADH + glutaryl-CoA in the cytosol. 2-Oxoadipate:lipoamde 2-oxidoreductase(decarboxylating and, encoded by (D_dichotoma_M_contig1859_5548_1) or (D_dichotoma_M_contig2291_7724_1).

L-lysine degradation V
- (R)-2-hydroxyglutarate + an oxidized electron carrier => 2-oxoglutarate + a reduced two electron carrier in the cytosol. RXN-14932, encoded by (D_dichotoma_M_contig320_11066_1) or (D_dichotoma_M_contig592_16786_1) or (D_dichotoma_M_contig102_267_1).
- L-2-aminoadipate + 2-oxoglutarate <=> L-glutamate + 2-oxoadipate in the cytosol. L-2-Aminoadipate:2-oxoglutarate aminotransferase, encoded by D_dichotoma_M_contig2392_8158_1.

phosphopantothenate biosynthesis III (archaebacteria)
- 5,10-methylene-tetrahydromethanopterin + 3-methyl-2-oxobutanoate + H2O => 2-dehydropantoate + tetrahydromethanopterin in the cytosol. RXN-15635, encoded by (D_dichotoma_M_contig798_18814_1) or (D_dichotoma_M_contig946_20185_1 and D_dichotoma_M_contig4032_13243_1) or (D_dichotoma_M_contig4032_13243_1) or (D_dichotoma_M_contig1100_889_1) or (D_dichotoma_M_contig946_20185_1).
- 2-dehydropantoate + NADPH + H+ => NADP+ + (R)-pantoate in the cytosol. (R)-Pantoate:NADP+ 2-oxidoreductase, encoded by (D_dichotoma_M_contig1100_889_1) or (D_dichotoma_M_contig4689_14648_1 and D_dichotoma_M_contig3766_12547_1) or (D_dichotoma_M_contig26_8977_1) or (D_dichotoma_M_contig111_946_1).

3-methylbutanol biosynthesis (engineered)
- acetyl-CoA + 3-methyl-2-oxobutanoate + H2O => (2S)-2-isopropylmalate + CoA + H+ in the cytosol. 3-Carboxy-3-hydroxy-4-methylpentanoate 3-methyl-2-oxobutanoate-lyase, encoded by (D_dichotoma_M_contig136_2698_1) or (D_dichotoma_M_contig1163_1353_1).
- H+ + (2S)-2-isopropyl-3-oxosuccinate => 4-methyl-2-oxopentanoate + CO2 in the cytosol. 2-Oxo-4-methyl-3-carboxypentanoate decarboxylation, no gene assigned.

2-amino-3-carboxymuconate semialdehyde degradation to glutaryl-CoA
- NAD+ + CoA + 2-oxoadipate => CO2 + NADH + glutaryl-CoA in the cytosol. 2-Oxoadipate:lipoamde 2-oxidoreductase(decarboxylating and, encoded by (D_dichotoma_M_contig1859_5548_1) or (D_dichotoma_M_contig2291_7724_1).
- H2O + (2Z,4E)-2-aminomuconate => (3E)-2-oxohex-3-enedioate + ammonium in the cytosol. 2-aminomuconate aminohydrolase, encoded by (D_dichotoma_M_contig465_14593_1) or (D_dichotoma_M_contig1783_5187_1).

2-methylcitrate cycle I
- propanoyl-CoA + H2O + oxaloacetate <=> (2S,3S)-2-methylcitrate + CoA + H+ in the cytosol. 2-methylcitrate synthase, encoded by D_dichotoma_M_contig952_20241_1.
- (2R,3S)-2-methylisocitrate <=> succinate + pyruvate in the cytosol. (2S,3R)-3-Hydroxybutane-1,2,3-tricarboxylate pyruvate-lyase, encoded by (D_dichotoma_M_contig1235_1863_1) or (D_dichotoma_M_contig2210_7393_1).

2-methylcitrate cycle II
- propanoyl-CoA + H2O + oxaloacetate <=> (2S,3S)-2-methylcitrate + CoA + H+ in the cytosol. 2-methylcitrate synthase, encoded by D_dichotoma_M_contig952_20241_1.
- (2R,3S)-2-methylisocitrate <=> succinate + pyruvate in the cytosol. (2S,3R)-3-Hydroxybutane-1,2,3-tricarboxylate pyruvate-lyase, encoded by (D_dichotoma_M_contig1235_1863_1) or (D_dichotoma_M_contig2210_7393_1).

alkylnitronates degradation
- aci-nitroethane + dioxygen + FMNH2 => acetaldehyde + nitrite + H2O + FMN + 2 H+ in the cytosol. ethylnitronate:oxygen 2-oxidoreductase (nitrite-forming), encoded by D_dichotoma_M_contig1936_5956_1.
- nitrite + 3 NAD(P)H + 5 H+ => ammonium + 3 NAD(P)+ + 2 H2O in the cytosol. ammonium-hydroxide:NADP+ oxidoreductase, encoded by (D_dichotoma_M_contig1_13_1) or (D_dichotoma_M_contig1325_2501_1) or (D_dichotoma_M_contig139_2886_1) or (D_dichotoma_M_contig519_15634_1 and D_dichotoma_M_contig139_2886_1) or (D_dichotoma_M_contig1736_4961_1) or (D_dichotoma_M_contig1488_3494_1) or (D_dichotoma_M_contig2070_6659_1) or (D_dichotoma_M_contig519_15634_1).

cobalamin salvage (eukaryotic)
- 2 S-adenosyl-L-methionine + 2 cob(II)alamin-[methionine synthase] + NADPH => 2 methylcob(III)alamin-[methionine synthase] + 2 S-adenosyl-L-homocysteine + NADP+ + H+ in the cytosol. [methionine synthase] reductase, encoded by (D_dichotoma_M_contig1254_1983_1) or (D_dichotoma_M_contig422_13708_1).
- 2 cob(II)alamin-[corrinoid adenosyltranferase] + a [reduced flavoprotein] => 2 H+ + 2 cob(I)alamin-[corrinoid adenosyltranferase] + an [oxidized flavoprotein] in the cytosol. RXN-19334, no gene assigned.

mRNA capping II
- S-adenosyl-L-methionine + a 5'-(N7-methyl 5'-triphosphoguanosine)-(ribonucleotide)-[mRNA] => a 5'-(N7-methyl 5'-triphosphoguanosine)-(2'-O-methyl-ribonucleotide)-[mRNA] + S-adenosyl-L-homocysteine + H+ in the cytosol. S-adenosyl-L-methionine:mRNA (nucleoside-2'-O-)-methyltransferase, encoded by (D_dichotoma_M_contig1088_753_1) or (D_dichotoma_M_contig2370_8071_1).

cyclopropane fatty acid (CFA) biosynthesis
- S-adenosyl-L-methionine + a [phospholipid] cis-olefinic fatty acid => a [phospholipid] fatty acid containing cyclopropane + S-adenosyl-L-homocysteine + H+ in the cytosol. 2.1.1.79-RXN, encoded by D_dichotoma_M_contig1185_1485_1.

aucuparin biosynthesis
- benzoyl-CoA + 3 malonyl-CoA + 3 H+ => 3,5-dihydroxybiphenyl + 4 CoA + 4 CO2 in the cytosol. BIS, encoded by (D_dichotoma_M_contig69_17777_1 and D_dichotoma_M_contig664_17572_1 and D_dichotoma_M_contig3312_11391_1) or (D_dichotoma_M_contig69_17777_1) or (D_dichotoma_M_contig664_17572_1) or (D_dichotoma_M_contig3312_11391_1).

phosphatidylcholine biosynthesis VII
- an acyl-CoA + a 2-lysophosphatidylcholine <=> a phosphatidylcholine + CoA in the cytosol. 1-acyl-sn-glycero-3-phosphocholine acyltransferase, encoded by (D_dichotoma_M_contig1584_4049_1) or (D_dichotoma_M_contig518_15624_1) or (D_dichotoma_M_contig2871_9914_1 and D_dichotoma_M_contig1139_1157_1) or (D_dichotoma_M_contig693_17810_1) or (D_dichotoma_M_contig1712_4844_1 and D_dichotoma_M_contig43_13860_1 and D_dichotoma_M_contig1712_4843_1) or (D_dichotoma_M_contig1454_3326_1 and D_dichotoma_M_contig1396_2928_1) or (D_dichotoma_M_contig599_16843_1).

wax esters biosynthesis I
- a long-chain fatty acyl-CoA + a long-chain fatty alcohol => CoA + a long-chain alcohol--long-chain acyl wax ester in the cytosol. acyl-CoA:long-chain-alcohol O-acyltransferase, encoded by (D_dichotoma_M_contig13_2308_1) or (D_dichotoma_M_contig22_7325_1) or (D_dichotoma_M_contig1_7_1) or (D_dichotoma_M_contig1093_812_1 and D_dichotoma_M_contig5_15292_1 and D_dichotoma_M_contig5_15293_1 and D_dichotoma_M_contig5_15291_1) or (D_dichotoma_M_contig427_13810_1 and D_dichotoma_M_contig1663_4586_1 and D_dichotoma_M_contig1663_4588_1 and D_dichotoma_M_contig1663_4587_1 and D_dichotoma_M_contig4077_13350_1).

wax esters biosynthesis II
- a long-chain fatty acid + CoA + ATP => a long-chain fatty acyl-CoA + diphosphate + AMP in the cytosol. Palmitate:CoA ligase (AMP-forming), encoded by (D_dichotoma_M_contig119_1519_1) or (D_dichotoma_M_contig2055_6580_1 and D_dichotoma_M_contig1910_5834_1 and D_dichotoma_M_contig1042_445_1) or (D_dichotoma_M_contig574_16537_1) or (D_dichotoma_M_contig1822_5399_1 and D_dichotoma_M_contig91_19827_1 and D_dichotoma_M_contig2426_8304_1) or (D_dichotoma_M_contig657_17501_1) or (D_dichotoma_M_contig1344_2602_1) or (D_dichotoma_M_contig116_1304_1) or (D_dichotoma_M_contig2055_6580_1) or (D_dichotoma_M_contig5224_15715_1) or (D_dichotoma_M_contig1910_5834_1 and D_dichotoma_M_contig1042_445_1) or (D_dichotoma_M_contig278_9576_1) or (D_dichotoma_M_contig2050_6569_1).
- a long-chain fatty acyl-CoA + a long-chain fatty alcohol => CoA + a long-chain alcohol--long-chain acyl wax ester in the cytosol. acyl-CoA:long-chain-alcohol O-acyltransferase, encoded by (D_dichotoma_M_contig13_2308_1) or (D_dichotoma_M_contig22_7325_1) or (D_dichotoma_M_contig1_7_1) or (D_dichotoma_M_contig1093_812_1 and D_dichotoma_M_contig5_15292_1 and D_dichotoma_M_contig5_15293_1 and D_dichotoma_M_contig5_15291_1) or (D_dichotoma_M_contig427_13810_1 and D_dichotoma_M_contig1663_4586_1 and D_dichotoma_M_contig1663_4588_1 and D_dichotoma_M_contig1663_4587_1 and D_dichotoma_M_contig4077_13350_1).

phytochelatins biosynthesis
- a phytochelatin + glutathione => a phytochelatin + glycine in the cytosol. gamma-glutamylcysteine dipeptidyl transpeptidase, encoded by D_dichotoma_M_contig1047_469_1.

protein O-mannosylation III (mammals, core M3)
- a dolichyl β-D-mannosyl phosphate + a [protein]-(L-serine/L-threonine) => a dolichyl phosphate + a 3-O-(α-D-mannosyl)-(Ser/Thr)-[protein] + H+ in the cytosol. dolichol phosphomannose-protein mannosyltransferase, encoded by (D_dichotoma_M_contig481_14919_1) or (D_dichotoma_M_contig1740_4986_1) or (D_dichotoma_M_contig1903_5779_1) or (D_dichotoma_M_contig168_4659_1).
- GDP-α-D-mannose + a dolichyl phosphate => a dolichyl β-D-mannosyl phosphate + GDP in the cytosol. dolichyl-phosphate beta-D-mannosyltransferase, encoded by (D_dichotoma_M_contig96_20317_1) or (D_dichotoma_M_contig481_14919_1) or (D_dichotoma_M_contig168_4659_1).

protein O-mannosylation I (yeast)
- a dolichyl β-D-mannosyl phosphate + a [protein]-(L-serine/L-threonine) => a dolichyl phosphate + a 3-O-(α-D-mannosyl)-(Ser/Thr)-[protein] + H+ in the cytosol. dolichol phosphomannose-protein mannosyltransferase, encoded by (D_dichotoma_M_contig481_14919_1) or (D_dichotoma_M_contig1740_4986_1) or (D_dichotoma_M_contig1903_5779_1) or (D_dichotoma_M_contig168_4659_1).
- GDP-α-D-mannose + a dolichyl phosphate => a dolichyl β-D-mannosyl phosphate + GDP in the cytosol. dolichyl-phosphate beta-D-mannosyltransferase, encoded by (D_dichotoma_M_contig96_20317_1) or (D_dichotoma_M_contig481_14919_1) or (D_dichotoma_M_contig168_4659_1).

protein O-mannosylation II (mammals, core M1 and core M2)
- a dolichyl β-D-mannosyl phosphate + a [protein]-(L-serine/L-threonine) => a dolichyl phosphate + a 3-O-(α-D-mannosyl)-(Ser/Thr)-[protein] + H+ in the cytosol. dolichol phosphomannose-protein mannosyltransferase, encoded by (D_dichotoma_M_contig481_14919_1) or (D_dichotoma_M_contig1740_4986_1) or (D_dichotoma_M_contig1903_5779_1) or (D_dichotoma_M_contig168_4659_1).
- GDP-α-D-mannose + a dolichyl phosphate => a dolichyl β-D-mannosyl phosphate + GDP in the cytosol. dolichyl-phosphate beta-D-mannosyltransferase, encoded by (D_dichotoma_M_contig96_20317_1) or (D_dichotoma_M_contig481_14919_1) or (D_dichotoma_M_contig168_4659_1).

mucin core 1 and core 2 O-glycosylation
- UDP-α-D-galactose + a Tn antigen => core 1 + UDP + H+ in the cytosol. UDP-galactose:glycoprotein-N-acetyl-D-galactosamine 3-beta-D-galactosyltransferase, encoded by (D_dichotoma_M_contig548_16123_1) or (D_dichotoma_M_contig356_12022_1) or (D_dichotoma_M_contig959_20296_1) or (D_dichotoma_M_contig628_17173_1) or (D_dichotoma_M_contig2621_9043_1) or (D_dichotoma_M_contig5593_16321_1) or (D_dichotoma_M_contig153_3761_1) or (D_dichotoma_M_contig2974_10274_1) or (D_dichotoma_M_contig4524_14348_1) or (D_dichotoma_M_contig4524_14351_1) or (D_dichotoma_M_contig1335_2560_1) or (D_dichotoma_M_contig5593_16320_1).
- CMP-N-acetyl-β-neuraminate + core 1 => a sialyl-T-antigen + CMP + H+ in the cytosol. CMP-N-acetylneuraminate:beta-D-galactoside alpha-(2->3)-N-acetylneuraminyl-transferase, encoded by D_dichotoma_M_contig243_8323_1.

stachyose biosynthesis
- UDP-α-D-galactose + myo-inositol => H+ + galactinol + UDP in the cytosol. UDPgalactose:myo-inositol 1-alpha-D-galactosyltransferase, encoded by D_dichotoma_M_contig465_14595_1.
- galactinol + sucrose => myo-inositol + raffinose in the cytosol. 1-alpha-D-Galactosyl-myo-inositol:sucrose, encoded by (D_dichotoma_M_contig1747_5014_1) or (D_dichotoma_M_contig1774_5136_1) or (D_dichotoma_M_contig1774_5136_1 and D_dichotoma_M_contig1747_5014_1).

lychnose and isolychnose biosynthesis
- UDP-α-D-galactose + myo-inositol => H+ + galactinol + UDP in the cytosol. UDPgalactose:myo-inositol 1-alpha-D-galactosyltransferase, encoded by D_dichotoma_M_contig465_14595_1.
- galactinol + sucrose => myo-inositol + raffinose in the cytosol. 1-alpha-D-Galactosyl-myo-inositol:sucrose, encoded by (D_dichotoma_M_contig1747_5014_1) or (D_dichotoma_M_contig1774_5136_1) or (D_dichotoma_M_contig1774_5136_1 and D_dichotoma_M_contig1747_5014_1).

stellariose and mediose biosynthesis
- UDP-α-D-galactose + myo-inositol => H+ + galactinol + UDP in the cytosol. UDPgalactose:myo-inositol 1-alpha-D-galactosyltransferase, encoded by D_dichotoma_M_contig465_14595_1.
- galactinol + sucrose => myo-inositol + raffinose in the cytosol. 1-alpha-D-Galactosyl-myo-inositol:sucrose, encoded by (D_dichotoma_M_contig1747_5014_1) or (D_dichotoma_M_contig1774_5136_1) or (D_dichotoma_M_contig1774_5136_1 and D_dichotoma_M_contig1747_5014_1).

glycosaminoglycan-protein linkage region biosynthesis
- UDP-α-D-galactose + a 3-O-[β-D-galactosyl-(1→4)-β-D-xylosyl]-L-seryl-[protein] => a 3-O-[β-D-galactosyl-(1→3)-β-D-galactosyl-(1→4)-β-D-xylosyl]-L-seryl-[protein] + UDP + H+ in the cytosol. UDP-galactose:4-beta-D-galactosyl-O-beta-D-xylosylprotein 3-beta-D-galactosyltransferase, encoded by (D_dichotoma_M_contig870_19483_1) or (D_dichotoma_M_contig1869_5603_1) or (D_dichotoma_M_contig77_18558_1) or (D_dichotoma_M_contig2377_8088_1) or (D_dichotoma_M_contig3173_10954_1).
- UDP-α-D-xylose + a [protein]-L-serine => a 3-O-(β-D-xylosyl)-L-seryl-[protein] + UDP + H+ in the cytosol. UDP-D-xylose:core protein beta-D-xylosyltransferase, encoded by (D_dichotoma_M_contig671_17631_1) or (D_dichotoma_M_contig556_16267_1) or (D_dichotoma_M_contig2143_7069_1) or (D_dichotoma_M_contig625_17148_1) or (D_dichotoma_M_contig1979_6137_1) or (D_dichotoma_M_contig2143_7071_1) or (D_dichotoma_M_contig2143_7069_1 and D_dichotoma_M_contig625_17148_1 and D_dichotoma_M_contig1979_6137_1 and D_dichotoma_M_contig2143_7071_1) or (D_dichotoma_M_contig2143_7069_1 and D_dichotoma_M_contig1979_6137_1).

chondroitin biosynthesis
- a 3-O-[β-D-GlcA-(1→3)-β-D-Gal-(1→3)-β-D-Gal-(1→4)-β-D-Xyl]-[core protein] + UDP-N-acetyl-α-D-galactosamine => a 3-O-[β-D-GalNAc-(1→4)-β-D-GlcA-(1→3)-β-D-Gal-(1→3)-β-D-Gal-(1→4)-β-D-Xyl]-L-seryl-[protein] + H+ + UDP in the cytosol. glucuronylgalactosylproteoglycan 4-beta-N-acetylgalactosaminyltransferase, encoded by (D_dichotoma_M_contig928_20024_1) or (D_dichotoma_M_contig2069_6645_1).

protein N-glycosylation processing of proteins targeted for retention in cellular organelles (cis-Golgi, yeast)
- GDP-α-D-mannose + Man8(GlcNAc)2-[protein] (isomer 8A1,2,3B1,3) => Man9GlcNAc2-[protein] (isomer 9A1,2,3,4B1,3) + GDP + H+ in the cytosol. alpha-1,6-mannosyltransferase, encoded by (D_dichotoma_M_contig3513_11911_1) or (D_dichotoma_M_contig575_16551_1) or (D_dichotoma_M_contig1570_3987_1).

protein N-glycosylation processing of mannoproteins (cis-Golgi, yeast)
- GDP-α-D-mannose + Man8(GlcNAc)2-[protein] (isomer 8A1,2,3B1,3) => Man9GlcNAc2-[protein] (isomer 9A1,2,3,4B1,3) + GDP + H+ in the cytosol. alpha-1,6-mannosyltransferase, encoded by (D_dichotoma_M_contig3513_11911_1) or (D_dichotoma_M_contig575_16551_1) or (D_dichotoma_M_contig1570_3987_1).

homogalacturonan biosynthesis
- a homogalacturonan + UDP-α-D-galacturonate => a homogalacturonan + UDP in the cytosol. UDP-D-galacturonate:1,4-alpha-poly-D-galacturonate, encoded by D_dichotoma_M_contig131_2393_1.

galactolipid biosynthesis I
- UDP-α-D-galactose + a 1,2-diacyl-sn-glycerol => a 1,2-diacyl-3-O-(β-D-galactopyranosyl)-sn-glycerol + UDP + H+ in the cytosol. 1,2-diacylglycerol 3-beta-galactosyltransferase, encoded by (D_dichotoma_M_contig505_15407_1) or (D_dichotoma_M_contig2121_6967_1) or (D_dichotoma_M_contig375_12524_1).
- UDP-α-D-galactose + a 1,2-diacyl-3-O-(β-D-galactopyranosyl)-sn-glycerol => H+ + an α,β-digalactosyldiacylglycerol + UDP in the cytosol. DGD1, encoded by (D_dichotoma_M_contig874_19501_1) or (D_dichotoma_M_contig123_1813_1) or (D_dichotoma_M_contig172_4895_1) or (D_dichotoma_M_contig123_1813_1 and D_dichotoma_M_contig172_4895_1 and D_dichotoma_M_contig874_19501_1).

neurosporene biosynthesis
- 2 geranylgeranyl diphosphate => prephytoene diphosphate + diphosphate in the cytosol. Geranylgeranyl-diphosphate:geranylgeranyl-diphosphate, encoded by (D_dichotoma_M_contig3791_12600_1) or (D_dichotoma_M_contig3265_11227_1).

lycopadiene biosynthesis
- 2 geranylgeranyl diphosphate => prephytoene diphosphate + diphosphate in the cytosol. Geranylgeranyl-diphosphate:geranylgeranyl-diphosphate, encoded by (D_dichotoma_M_contig3791_12600_1) or (D_dichotoma_M_contig3265_11227_1).

plastoquinol-9 biosynthesis II
- all-trans-nonaprenyl diphosphate + 4-Hydroxybenzoate => 4-hydroxy-3-nonaprenylbenzoate + diphosphate in the cytosol. solanesyl-diphosphate:4-hydroxybenzoate nonaprenyltransferase, encoded by D_dichotoma_M_contig282_9742_1.
- S-adenosyl-L-methionine + 2-methyl-6-all-trans-nonaprenyl-1,4-benzoquinol => plastoquinol-9 + S-adenosyl-L-homocysteine + H+ in the cytosol. RXN-2762, encoded by (D_dichotoma_M_contig70_17905_1) or (D_dichotoma_M_contig546_16094_1).

2-aminoethylphosphonate degradation I
- pyruvate + (2-aminoethyl)phosphonate <=> L-alanine + phosphonoacetaldehyde in the cytosol. phosphonoacetaldehyde transaminase, encoded by D_dichotoma_M_contig954_20264_1.

2-aminoethylphosphonate biosynthesis
- pyruvate + (2-aminoethyl)phosphonate <=> L-alanine + phosphonoacetaldehyde in the cytosol. phosphonoacetaldehyde transaminase, encoded by D_dichotoma_M_contig954_20264_1.

2-aminoethylphosphonate degradation II
- pyruvate + (2-aminoethyl)phosphonate <=> L-alanine + phosphonoacetaldehyde in the cytosol. phosphonoacetaldehyde transaminase, encoded by D_dichotoma_M_contig954_20264_1.

L-homophenylalanine biosynthesis
- L-phenylalanine + pyruvate <=> 3-phenyl-2-oxopropanoate + L-alanine in the cytosol. L-Phenylalanine(L-histidine):pyruvate aminotransferase, encoded by (D_dichotoma_M_contig237_8063_1) or (D_dichotoma_M_contig2392_8158_1).

tRNA splicing I
- a 2'-phospho-[ligated tRNA] + NAD+ => a spliced tRNA + ADP ribose 1'',2''-cyclic phosphate + nicotinamide in the cytosol. tRNA 2'-phosphotransferase, encoded by (D_dichotoma_M_contig615_17038_1) or (D_dichotoma_M_contig619_17078_1) or (D_dichotoma_M_contig933_20077_1) or (D_dichotoma_M_contig349_11832_1) or (D_dichotoma_M_contig238_8116_1) or (D_dichotoma_M_contig281_9719_1).
- a polycistronic tRNA precursor => a 5'-half-tRNA molecule with a 2',3'-cyclic phosphate end + a 3'-half-tRNA molecule with a 5'-OH end + a tRNA intron with a 2',3'-cyclic phosphate and a 5'-hydroxyl terminus in the cytosol. splicing endonuclease, encoded by (D_dichotoma_M_contig63_17207_1) or (D_dichotoma_M_contig2574_8856_1) or (D_dichotoma_M_contig502_15359_1) or (D_dichotoma_M_contig2998_10343_1).

NAD biosynthesis III (from nicotinamide)
- H+ + β-nicotinamide D-ribonucleotide + ATP => NAD+ + diphosphate in the cytosol. ATP:nicotinamide-nucleotide adenylyltransferase, encoded by (D_dichotoma_M_contig7_17864_1) or (D_dichotoma_M_contig234_7943_1) or (D_dichotoma_M_contig636_17294_1).

NAD salvage pathway IV (from nicotinamide riboside)
- H+ + β-nicotinamide D-ribonucleotide + ATP => NAD+ + diphosphate in the cytosol. ATP:nicotinamide-nucleotide adenylyltransferase, encoded by (D_dichotoma_M_contig7_17864_1) or (D_dichotoma_M_contig234_7943_1) or (D_dichotoma_M_contig636_17294_1).

GDP-L-fucose biosynthesis II (from L-fucose)
- L-fucopyranose + ATP => β-L-fucose 1-phosphate + ADP + H+ in the cytosol. ATP:6-deoxy-L-galactose 1-phosphotransferase, encoded by D_dichotoma_M_contig1929_5904_1.
- β-L-fucose 1-phosphate + GTP + H+ => GDP-β-L-fucose + diphosphate in the cytosol. GDP fucose pyrophosphorylase, encoded by D_dichotoma_M_contig1929_5904_1.

poly(ribitol phosphate) wall teichoic acid biosynthesis II (S. aureus)
- CTP + D-ribitol 5-phosphate + H+ => CDP-ribitol + diphosphate in the cytosol. CTP:D-ribitol-5-phosphate cytidylyltransferase, encoded by D_dichotoma_M_contig1307_2376_1.
- UDP-N-acetyl-α-D-glucosamine <=> UDP-N-acetyl-α-D-mannosamine in the cytosol. UDP-N-acetylglucosamine 2-epimerase, encoded by D_dichotoma_M_contig510_15493_1.

type IV lipoteichoic acid biosynthesis (S. pneumoniae)
- CTP + D-ribitol 5-phosphate + H+ => CDP-ribitol + diphosphate in the cytosol. CTP:D-ribitol-5-phosphate cytidylyltransferase, encoded by D_dichotoma_M_contig1307_2376_1.
- choline + ATP => H+ + phosphocholine + ADP in the cytosol. ATP:choline phosphotransferase, encoded by (D_dichotoma_M_contig1747_5016_1) or (D_dichotoma_M_contig574_16537_1) or (D_dichotoma_M_contig3460_11765_1).

poly(ribitol phosphate) wall teichoic acid biosynthesis I (B. subtilis)
- CTP + D-ribitol 5-phosphate + H+ => CDP-ribitol + diphosphate in the cytosol. CTP:D-ribitol-5-phosphate cytidylyltransferase, encoded by D_dichotoma_M_contig1307_2376_1.
- UDP-N-acetyl-α-D-glucosamine <=> UDP-N-acetyl-α-D-mannosamine in the cytosol. UDP-N-acetylglucosamine 2-epimerase, encoded by D_dichotoma_M_contig510_15493_1.

alpha-dystroglycan glycosylation
- CTP + D-ribitol 5-phosphate + H+ => CDP-ribitol + diphosphate in the cytosol. CTP:D-ribitol-5-phosphate cytidylyltransferase, encoded by D_dichotoma_M_contig1307_2376_1.

UDP-alpha-D-glucuronate biosynthesis (from myo-inositol)
- H+ + α-D-glucuronate 1-phosphate + UTP <=> UDP-α-D-glucuronate + diphosphate in the cytosol. glucuronate-1-phosphate uridylyltransferase, encoded by (D_dichotoma_M_contig226_7570_1) or (D_dichotoma_M_contig1083_715_1) or (D_dichotoma_M_contig1920_5878_1) or (D_dichotoma_M_contig2668_9191_1).

phosphatidylinositol biosynthesis II (eukaryotes)
- a CDP-diacylglycerol + myo-inositol => a 1-phosphatidyl-1D-myo-inositol + CMP + H+ in the cytosol. 2.7.8.11-RXN, encoded by (D_dichotoma_M_contig2824_9766_1) or (D_dichotoma_M_contig1522_3714_1) or (D_dichotoma_M_contig2824_9766_1 and D_dichotoma_M_contig1522_3714_1).

L-selenocysteine biosynthesis I (bacteria)
- H2O + selenide + ATP => selenophosphate + phosphate + AMP in the cytosol. ATP:selenide, water phosphotransferase, encoded by (D_dichotoma_M_contig13_2296_1) or (D_dichotoma_M_contig398_13059_1).
- a tRNAsec + ATP + L-serine => an L-seryl-[tRNAsec] + diphosphate + AMP in the cytosol. RXN0-2161, encoded by (D_dichotoma_M_contig1770_5130_1) or (D_dichotoma_M_contig56_16332_1) or (D_dichotoma_M_contig66_17527_1) or (D_dichotoma_M_contig1911_5839_1) or (D_dichotoma_M_contig15_3567_1) or (D_dichotoma_M_contig2208_7382_1) or (D_dichotoma_M_contig2208_7382_1 and D_dichotoma_M_contig1911_5839_1) or (D_dichotoma_M_contig325_11201_1).

anteiso-branched-chain fatty acid biosynthesis
- L-isoleucine + 2-oxoglutarate <=> L-glutamate + (3S)-3-methyl-2-oxopentanoate in the cytosol. L-Isoleucine:2-oxoglutarate aminotransferase, encoded by (D_dichotoma_M_contig131_2392_1) or (D_dichotoma_M_contig570_16482_1) or (D_dichotoma_M_contig12_1612_1).
- NAD+ + CoA + (3S)-3-methyl-2-oxopentanoate <=> (2S)-2-methylbutanoyl-CoA + NADH + CO2 in the cytosol. (S)-3-methyl-2-oxopentanoate dehydrogenase (acylating), encoded by (D_dichotoma_M_contig4689_14648_1 and D_dichotoma_M_contig3766_12547_1) or (D_dichotoma_M_contig1657_4542_1) or (D_dichotoma_M_contig1657_4541_1).

odd iso-branched-chain fatty acid biosynthesis
- L-leucine + 2-oxoglutarate <=> L-glutamate + 4-methyl-2-oxopentanoate in the cytosol. L-Leucine:2-oxoglutarate aminotransferase, encoded by (D_dichotoma_M_contig131_2392_1) or (D_dichotoma_M_contig570_16482_1) or (D_dichotoma_M_contig12_1612_1).
- 4-methyl-2-oxopentanoate + CoA + NAD+ => 3-methylbutanoyl-CoA + CO2 + NADH in the cytosol. 4-methyl-2-oxopentanoate dehydrogenase (acylating), encoded by (D_dichotoma_M_contig4689_14648_1 and D_dichotoma_M_contig3766_12547_1) or (D_dichotoma_M_contig1657_4542_1) or (D_dichotoma_M_contig1657_4541_1).

quinate degradation II
- 3-dehydroquinate <=> H2O + 3-dehydroshikimate in the cytosol. 3-Dehydroquinate hydro-lyase, encoded by (D_dichotoma_M_contig984_20493_1) or (D_dichotoma_M_contig234_7938_1).

quinate degradation I
- 3-dehydroquinate <=> H2O + 3-dehydroshikimate in the cytosol. 3-Dehydroquinate hydro-lyase, encoded by (D_dichotoma_M_contig984_20493_1) or (D_dichotoma_M_contig234_7938_1).

gallate biosynthesis
- 3-dehydroquinate <=> H2O + 3-dehydroshikimate in the cytosol. 3-Dehydroquinate hydro-lyase, encoded by (D_dichotoma_M_contig984_20493_1) or (D_dichotoma_M_contig234_7938_1).

3-dehydroquinate biosynthesis I
- phosphoenolpyruvate + D-erythrose 4-phosphate + H2O <=> 3-deoxy-D-arabino-heptulosonate 7-phosphate + phosphate in the cytosol. Phosphoenolpyruvate:D-erythrose-4-phosphate, encoded by (D_dichotoma_M_contig1984_6182_1) or (D_dichotoma_M_contig40_13154_1) or (D_dichotoma_M_contig1067_611_1 and D_dichotoma_M_contig1067_610_1).
- 3-deoxy-D-arabino-heptulosonate 7-phosphate => 3-dehydroquinate + phosphate in the cytosol. 2-Dehydro-3-deoxy-D-arabino-heptonate 7-phosphate phosphate-lyase, encoded by (D_dichotoma_M_contig234_7938_1) or (D_dichotoma_M_contig984_20493_1) or (D_dichotoma_M_contig1090_793_1) or (D_dichotoma_M_contig1013_205_1) or (D_dichotoma_M_contig2462_8446_1).

ethylmalonyl-CoA pathway
- (3R)-3-hydroxybutanoyl-CoA <=> crotonyl-CoA + H2O in the cytosol. rxn03874, encoded by D_dichotoma_M_contig1307_2376_1.
- 2 acetyl-CoA <=> acetoacetyl-CoA + CoA in the cytosol. Acetyl-CoA:acetyl-CoA C-acetyltransferase, encoded by (D_dichotoma_M_contig2821_9759_1) or (D_dichotoma_M_contig1309_2389_1) or (D_dichotoma_M_contig959_20292_1) or (D_dichotoma_M_contig2060_6614_1) or (D_dichotoma_M_contig210_6862_1) or (D_dichotoma_M_contig462_14551_1) or (D_dichotoma_M_contig547_16101_1) or (D_dichotoma_M_contig592_16788_1).

acetyl-CoA fermentation to butanoate
- (3R)-3-hydroxybutanoyl-CoA <=> crotonyl-CoA + H2O in the cytosol. rxn03874, encoded by D_dichotoma_M_contig1307_2376_1.
- 2 acetyl-CoA <=> acetoacetyl-CoA + CoA in the cytosol. Acetyl-CoA:acetyl-CoA C-acetyltransferase, encoded by (D_dichotoma_M_contig2821_9759_1) or (D_dichotoma_M_contig1309_2389_1) or (D_dichotoma_M_contig959_20292_1) or (D_dichotoma_M_contig2060_6614_1) or (D_dichotoma_M_contig210_6862_1) or (D_dichotoma_M_contig462_14551_1) or (D_dichotoma_M_contig547_16101_1) or (D_dichotoma_M_contig592_16788_1).

superpathway of fatty acid biosynthesis initiation (E. coli)
- an acetyl-[acp] + a malonyl-[acp] + H+ => a soluble [acyl-carrier protein] + an acetoacetyl-[acp] + CO2 in the cytosol. Acyl-[acyl-carrier-protein]:malonyl-[acyl-carrier-protein], encoded by (D_dichotoma_M_contig197_6107_1) or (D_dichotoma_M_contig669_17608_1) or (D_dichotoma_M_contig1192_1555_1) or (D_dichotoma_M_contig1192_1555_1 and D_dichotoma_M_contig669_17608_1) or (D_dichotoma_M_contig964_20349_1) or (D_dichotoma_M_contig91_19827_1) or (D_dichotoma_M_contig1192_1555_1 and D_dichotoma_M_contig669_17608_1 and D_dichotoma_M_contig197_6107_1) or (D_dichotoma_M_contig69_17777_1) or (D_dichotoma_M_contig1192_1554_1) or (D_dichotoma_M_contig131_2399_1).
- acetyl-CoA + a soluble [acyl-carrier protein] <=> CoA + an acetyl-[acp] in the cytosol. S-acetyltransferase, encoded by (D_dichotoma_M_contig526_15758_1) or (D_dichotoma_M_contig1936_5958_1) or (D_dichotoma_M_contig531_15860_1) or (D_dichotoma_M_contig1705_4805_1) or (D_dichotoma_M_contig1729_4926_1).

tRNA splicing II
- a polycistronic tRNA precursor => a 5'-half-tRNA molecule with a 2',3'-cyclic phosphate end + a 3'-half-tRNA molecule with a 5'-OH end + a tRNA intron with a 2',3'-cyclic phosphate and a 5'-hydroxyl terminus in the cytosol. splicing endonuclease, encoded by (D_dichotoma_M_contig63_17207_1) or (D_dichotoma_M_contig2574_8856_1) or (D_dichotoma_M_contig502_15359_1) or (D_dichotoma_M_contig2998_10343_1).

fructose 2,6-bisphosphate biosynthesis
- H2O + β-D-fructose 2,6-bisphosphate => phosphate + β-D-fructofuranose 6-phosphate in the cytosol. 3.1.3.46-RXN, encoded by (D_dichotoma_M_contig83_19106_1) or (D_dichotoma_M_contig2710_9379_1) or (D_dichotoma_M_contig609_16966_1) or (D_dichotoma_M_contig1749_5028_1) or (D_dichotoma_M_contig2710_9379_1 and D_dichotoma_M_contig609_16966_1) or (D_dichotoma_M_contig109_778_1) or (D_dichotoma_M_contig2072_6666_1) or (D_dichotoma_M_contig416_13559_1).
- β-D-fructofuranose 6-phosphate + ATP => H+ + β-D-fructose 2,6-bisphosphate + ADP in the cytosol. ATP:D-fructose-6-phosphate 2-phosphotransferase, encoded by (D_dichotoma_M_contig609_16966_1) or (D_dichotoma_M_contig1749_5028_1) or (D_dichotoma_M_contig2710_9379_1) or (D_dichotoma_M_contig2710_9379_1 and D_dichotoma_M_contig609_16966_1) or (D_dichotoma_M_contig83_19106_1) or (D_dichotoma_M_contig416_13559_1) or (D_dichotoma_M_contig109_778_1).

2-deoxy-D-glucose 6-phosphate degradation
- H2O + 2-deoxy-D-glucose 6-phosphate => 2-deoxy-D-glucose + phosphate in the cytosol. 2-deoxyglucose-6-phosphatase, encoded by (D_dichotoma_M_contig555_16240_1) or (D_dichotoma_M_contig667_17591_1) or (D_dichotoma_M_contig470_14684_1).